Organism: Spirodela polyrhiza
Source: MapMan bin assignment (PLAZA 5.0)

Genes assigned to this bin (4):
Spipo0G0128200, Spipo22G0016000, Spipo2G0046700, Spipo3G0027700

MapMan bin: Protein modification > phosphorylation > protein serine/threonine phosphatase superfamily > PPM/PP2C Mn/Mg-dependent phosphatase families > clade H phosphatase
Identifier: 18.4.25.2.8
Parent bin: Protein modification > phosphorylation > protein serine/threonine phosphatase superfamily > PPM/PP2C Mn/Mg-dependent phosphatase families
